MapMan bin: Coenzyme metabolism > prenylquinone biosynthesis > 4-hydroxybenzoate biosynthesis
Species: Marchantia polymorpha
Database: MapMan bin assignment (PLAZA 5.0)
Identifier: 7.8.1
Parent bin: Coenzyme metabolism > prenylquinone biosynthesis
Child terms with annotated genes: Coenzyme metabolism > prenylquinone biosynthesis > 4-hydroxybenzoate biosynthesis > p-coumarate:CoA ligase (4CL) (1)

Coenzyme metabolism > prenylquinone biosynthesis > 4-hydroxybenzoate biosynthesis > p-coumarate:CoA ligase (4CL) (1):
- Mapoly0197s0014
